Organism: Leptolyngbya iicbica LK. Proteins placed by automatic annotation (unreviewed entries).

Sub-pathway: 7,8-dihydroneopterin triphosphate from GTP
Step 1 of 1: GTP cyclohydrolase I (EC 3.5.4.16). Genes: folE (DYY88_05660, A0A4Q7EI38)
  GTP + H2O = 7,8-dihydroneopterin 3'-triphosphate + formate + H(+) [RHEA:17473]

Pathway: 7,8-dihydroneopterin triphosphate biosynthesis (cofactor biosynthesis) in Leptolyngbya iicbica LK.
